detoxification of reactive carbonyls in chloroplasts

Organism: Corchorus capsularis
Source: CcapsularisCyc enzyme list, placed on PMN pathways by enzyme name (computationally predicted pathway/genome database)

Reaction steps:
1. acrolein + NADPH + H+ <=> allyl alcohol + NADP+ (EC 1.1.1.54; ALLYL-ALCOHOL-DEHYDROGENASE-RXN)
   enzyme: acrolein aldehyde reductase, encoded by CCACVL1_07823
2. acrolein + NADPH + H+ => 1-propanal + NADP+ (EC 1.3.1; RXN-12281)
   enzyme: acrolein reductase, encoded by CCACVL1_21579
3. H+ + methylglyoxal + NADPH => hydroxyacetone + NADP+ (EC 1.1.1.21; RXN0-4281)
   enzyme: methylglyoxal reductase, encoded by CCACVL1_23645, CCACVL1_23646, CCACVL1_22785, CCACVL1_22896, CCACVL1_22897, CCACVL1_01658, CCACVL1_22788, CCACVL1_23648, CCACVL1_05840, CCACVL1_07823, CCACVL1_22797
4. (Z)-3-hexanal + NADPH + H+ => (Z)-hex-3-en-ol + NADP+ (EC 1.1.1; RXN-12300)
   enzyme: cis-3-hexenal reducatase, encoded by CCACVL1_23645, CCACVL1_23646, CCACVL1_22785, CCACVL1_22896, CCACVL1_22897, CCACVL1_01658, CCACVL1_22788, CCACVL1_23648, CCACVL1_22797
5. (E)-2-hexenal + NADPH + H+ => (E)-2-hexenol + NADP+ (EC 1.1.1.2; RXN-12299)
   enzyme: trans-2-hexenal reductase, encoded by CCACVL1_23645, CCACVL1_23646, CCACVL1_22785, CCACVL1_22896, CCACVL1_22897, CCACVL1_01658, CCACVL1_22788, CCACVL1_23648, CCACVL1_05840, CCACVL1_07823, CCACVL1_22797
6. (E)-2-pentenal + NADPH + H+ => (E)-2-pentenol + NADP+ (EC 1.1.1; RXN-12297)
   enzyme: trans-2-pentenal reductase, encoded by CCACVL1_23645, CCACVL1_23646, CCACVL1_22785, CCACVL1_22896, CCACVL1_22897, CCACVL1_01658, CCACVL1_22788, CCACVL1_23648, CCACVL1_05840, CCACVL1_07823, CCACVL1_22797
7. trans-4-hexen-3-one + NADPH + H+ => hexan-3-one + NADP+ (EC 1.3.1; RXN-12296)
   enzyme: trans-4-hexen-3-one reductase, encoded by CCACVL1_21579
8. pent-1-en-3-one + NADPH + H+ => 1-pentan-3-one + NADP+ (EC 1.3.1; RXN-12295)
   enzyme: 1-penten-3-one reductase, encoded by CCACVL1_21579
9. but-1-en-3-one + NADPH + H+ => butan-2-one + NADP+ (EC 1.3.1; RXN-12293)
   enzyme: but-1-en-3-one reductase, encoded by CCACVL1_21579
10. (Z)-but-2-enal + NADPH + H+ => 1-butanal + NADP+ (EC 1.3.1; RXN-12292)
   enzyme: crotonaldehyde redutase, encoded by CCACVL1_21579

Genes (12): CCACVL1_07823, CCACVL1_21579, CCACVL1_23645, CCACVL1_23646, CCACVL1_22785, CCACVL1_22896, CCACVL1_22897, CCACVL1_01658, CCACVL1_22788, CCACVL1_23648, CCACVL1_05840, CCACVL1_22797

Identifier: PWY-6786
Synonyms: detoxification of small reactive electrophile species in chloroplasts
Pathway class: Metabolic Clusters; Detoxification
Linked pathways: (Z)-3-hexanal -> lipid peroxidation; (E)-2-pentenal -> lipid peroxidation; pent-1-en-3-one -> lipid peroxidation; (E)-2-hexenal -> lipd peroxidation; trans-4-hexen-3-one -> lipid peroxidation; but-1-en-3-one -> lipid peroxidation; (Z)-but-2-enal -> lipid peroxidation; acrolein -> lipid peroxidation
Evidence in the reference record: author statement, experimental
References: PMID 21169366, 19616008

Summary (from the reference record of this pathway):
General Background Oxidative stress in plants often occurs in response to biotic and abiotic stresses. The reactive oxygen species that form under oxidative stress can damage numerous biomolecules, including proteins and lipids. The chloroplast, an organelle often subject to oxidative stress, contains a high proportion of linolenic and linoleic acids in its membrane. When these prevalent fatty acids undergo lipid peroxidation, a variety of short-chain carbonyls may be formed. A subset of these, α,β-unsaturated carbonyls, such as acrolein are known to cause damage to cells and tissues. In chloroplasts, this damage can threaten to disrupt to vital process of photosynthesis [PMID 18538576, 19578873, 12694595]. Therefore, several mechnisms for detoxifying these reactive carbonyl compounds are present in chloroplasts [PMID 21169366]. Glutathione-S-transferase (GST)-based modification of toxic compounds is one robust system that is supported by high levels of glutathione in the chloroplast. But, there is evidence that compounds such as acrolein reduce the rate of photosynthesis when glutathione needed for detoxification in not available to allow the function of several Calvin cycle enzymes [PMID 19578873]. The NADPH-dependent set of reactions depicted in this metabolic cluster provide another means for reducing the toxicity of reactive eletrophilic carbonyl compounds in the chloroplast [PMID 21169366, 19616008]. Similar pathways for detoxification are likely to exist in the mitochondria and cytosol, but, they will be carried out by a set of related enzymes present in those compartments [PMID 21169366]. About This Pathway Two different type of enzymatic activities that can be used to minimize the threat posed by reactive carbonyl compounds are shown in this metabolic cluster. AOR acts to reduce the the unsaturated bond on α,β-unsaturated carbonyls, leading to the production of saturated ketones and aldehydes. Although the action of this enzyme is important, it cannot detoxify the whole assortment of reactive carbonyl compounds on its own. First, it does not show strong activity against α,β-unsaturated carbonyls that have more than 5 carbons. Second, the saturated aldehydes produced by AOR can also be dangerous to the plant. Therefore, additional enzymes with over-lapping substrate specificities, namely, a chloroplastic aldo-keto reductase and chloroplastic aldehyde reductase contribute to the protection of this organelle by reducing the carbonyl groups on toxic compounds to yield the corresponding alcohols [PMID 21169366, 19616008].
